Lipoate biosynthesis in Kingella kingae NCTC10529

Genome GCF_900475905.1 (Betaproteobacteria); 2 of 3 orthologous groups present.

- LipA, Lipoate synthase (COG0320; EC 2.8.1.8): DQN52_RS08235 (WP_003786662.1, 331 aa)
- LipB, Lipoate-protein ligase B (COG0321; EC 2.3.1.181): DQN52_RS08215 (WP_003786672.1, 200 aa)
Not found in this genome: LplA (COG0095)
